Organism: Serratia marcescens sub marcescens Db11, genome GCF_000513215.1 (Gammaproteobacteria); 2 of 2 orthologous groups of one pathway present.

- AsnA, Asparagine synthetase A (COG2502; EC 6.3.1.1): SMDB11_RS20460 (WP_025304735.1, 330 aa)
  L-aspartate + NH4(+) + ATP = L-asparagine + AMP + diphosphate + H(+)
- AsnB, Asparagine synthetase B (glutamine-hydrolyzing) (COG0367; EC 6.3.5.4): SMDB11_RS02345 (WP_004939961.1, 554 aa)
  L-aspartate + L-glutamine + ATP + H2O = L-asparagine + L-glutamate + AMP + diphosphate + H(+)

Pathway or system: Asparagine biosynthesis.
